Pathway: Biosynthesis of various plant secondary metabolites - Bordetella avium
KEGG pathway bav00999
Organism: Bordetella avium (Prokaryotes > Bacteria > Betaproteobacteria > Bordetella)
The steps and any description are KEGG's general ones. This genome's genes are matched to them by orthology.
Class: Metabolism > Biosynthesis of other secondary metabolites

## Reactions
  L-Methionine => S-Adenosyl-L-methionine. Orthophosphate + Diphosphate + S-Adenosyl-L-methionine <=> ATP + L-Methionine + H2O (R00177, EC 2.5.1.6). Catalysed by S-adenosylmethionine synthetase: metK (BAV0158).
  3-Dehydroshikimate => 3,5-Dehydroshikimate. 3-Dehydroshikimate + NADP+ <=> 3,5-Dehydroshikimate + NADPH + H+ (R12885, EC 1.1.1.25). Catalysed by shikimate dehydrogenase: aroE (BAV3004).
